UDP-alpha-D-glucuronate biosynthesis in Fluviicoccus keumensis

Class: Nucleotide-sugar biosynthesis. Proteins placed by automatic annotation (unreviewed entries).

Sub-pathway: UDP-alpha-D-glucuronate from UDP-alpha-D-glucose
Step 1 of 1: UDP-glucose 6-dehydrogenase (EC 1.1.1.22). Genes: EV700_1237 (A0A4Q7Z8K7)
  UDP-alpha-D-glucose + 2 NAD(+) + H2O = UDP-alpha-D-glucuronate + 2 NADH + 3 H(+) [RHEA:23596]
